Cell cycle organisation > mitosis and meiosis > sister chromatid separation > cohesin loading > SCC2-SCC4 adherin complex > adherin (SCC2)
Olea europaea, MapMan bin assignment (PLAZA 5.0)

Identifier: 13.3.4.2.1.1
Parent bin: Cell cycle organisation > mitosis and meiosis > sister chromatid separation > cohesin loading > SCC2-SCC4 adherin complex

Genes assigned to this bin (1):
- Oeu007060.1
